Organism: Chitinophaga skermanii. Proteins placed by automatic annotation (unreviewed entries).

Sub-pathway: GMP from XMP (L-Gln route)
Step 1 of 1: GMP synthase (glutamine-hydrolyzing) (EC 6.3.5.2). Genes: guaA (LX64_00633, A0A327R2H9)
  XMP + L-glutamine + ATP + H2O = GMP + L-glutamate + AMP + diphosphate + 2 H(+) [RHEA:11680]

Pathway: GMP biosynthesis (purine metabolism) in Chitinophaga skermanii.
